Fatty acid activation in Mycobacterium confluentis DSM 44017
Subsystem of EMBL GEMs Mycobacterium confluentis DSM 44017, a genome-scale metabolic model of Mycobacterium confluentis DSM 44017. It holds 6 reactions and 8 genes.
The model file names no subsystems; reactions are grouped by the subsystem or pathway that their identifiers have in BiGG, VMH, KEGG or MetaCyc, so a group may be only a fragment of its pathway.

1. Fatty acid  CoA ligase  hexadecanoate (FACOAL160), EC 6.2.1.3
   ATP + CoA + Hexadecanoate (n-C16:0) → AMP + Palmitoyl-CoA (n-C16:0CoA) + Diphosphate  (cytosol)
   Genes: WP_085152007.1 or WP_085152066.1 or WP_085152143.1 or WP_085155332.1 or WP_085156991.1 or WP_085157384.1 or WP_085157388.1

2. Fatty acid  CoA ligase  hexadecenoate (FACOAL161)
   ATP + CoA + Hexadecenoate (n-C16:1) → AMP + Hexadecenoyl-CoA (n-C16:1CoA) + Diphosphate  (cytosol)
   Genes: WP_085152007.1 or WP_085152066.1 or WP_085152143.1 or WP_085155332.1

3. Fatty acid  CoA ligase  octadecanoate (FACOAL180), EC 6.2.1.3
   ATP + CoA + Octadecanoate (n-C18:0) → AMP + Diphosphate + Stearoyl-CoA (n-C18:0CoA)  (cytosol)
   Genes: WP_085152066.1

4. Fatty acid  CoA ligase  octadecenoate (FACOAL181)
   ATP + CoA + Octadecenoate (n-C18:1) → AMP + Octadecenoyl-CoA (n-C18:1CoA) + Diphosphate  (cytosol)
   Genes: WP_085151153.1 or WP_085152007.1 or WP_085152066.1 or WP_085152143.1 or WP_085155332.1

5. Fatty-acid--CoA ligase (FACOAL200)
   ATP + CoA + Arachidic acid → AMP + Diphosphate + Arachidyl coenzyme A  (cytosol)
   Genes: WP_085152066.1

6. Fatty-acid--CoA ligase (octanoate) (FACOAL80), EC 6.2.1.3
   ATP + CoA + Octanoate (n-C8:0) → AMP + Octanoyl-CoA (n-C8:0CoA) + Diphosphate  (cytosol)
   Genes: WP_085152066.1 or WP_085157384.1

Genes: WP_085152007.1, WP_085152066.1, WP_085152143.1, WP_085155332.1, WP_085156991.1, WP_085157384.1, WP_085157388.1, WP_085151153.1